Organism: Lotus japonicus
Source: MapMan bin assignment (PLAZA 5.0)

Genes assigned to this bin (7):
Lj3g0015192, Lj2g0009181, Lj3g0010624, LjContig00389g0014251, Lj4g0008551, Lj2g0024947, Lj2g0005479

MapMan bin: Carbohydrate metabolism > starch metabolism > degradation > hydrolysis and phosphorolysis > amylase activities > beta amylase
Identifier: 3.2.3.3.1.2
Parent bin: Carbohydrate metabolism > starch metabolism > degradation > hydrolysis and phosphorolysis > amylase activities
